# Peroxisome - Enterobacter dykesii
KEGG pathway edy04146
Organism: Enterobacter dykesii (Prokaryotes > Bacteria > Enterobacteria > Enterobacter)
The steps and any description are KEGG's general ones. This genome's genes are matched to them by orthology.
Class: Cellular Processes > Transport and catabolism

Peroxisomes are essential organelles that play a key role in redox signalling and lipid homeostasis. They contribute to many crucial metabolic processes such as fatty acid oxidation, biosynthesis of ether lipids and free radical detoxification. The biogenesis of peroxisomes starts with the early peroxins PEX3, PEX16 and PEX19 and proceeds via several steps. The import of membrane proteins into peroxisomes needs PEX19 for recognition, targeting and insertion via docking at PEX3. Matrix proteins in the cytosol are recognized by peroxisomal targeting signals (PTS) and transported to the docking complex at the peroxisomal membrane. Peroxisomes' deficiencies lead to severe and often fatal inherited peroxisomal disorders (PD). PDs are usually classified in two groups. The first group is disorders of peroxisome biogenesis which include Zellweger syndrome, and the second group is single peroxisomal enzyme deficiencies.

Genes
* fadD (F0320_12860): (GenBank) long-chain-fatty-acid--CoA ligase FadD [K01897; EC 6.2.1.3]
* nudC (F0320_01005): (GenBank) NAD(+) diphosphatase [K03426; EC 3.6.1.22]
* icd (F0320_08135): (GenBank) NADP-dependent isocitrate dehydrogenase [K00031; EC 1.1.1.42]
* F0320_04195: catalase family peroxidase [K03781; EC 1.11.1.6]
* katE (F0320_08585): (GenBank) catalase HPII [K03781; EC 1.11.1.6]
* sodC (F0320_09075): (GenBank) superoxide dismutase [Cu-Zn] SodC [K04565; EC 1.15.1.1]
* sodB (F0320_09025): (GenBank) superoxide dismutase [Fe] [K04564; EC 1.15.1.1]
* sodA (F0320_21285): (GenBank) superoxide dismutase [Mn] [K04564; EC 1.15.1.1]
